Organism: Callithrix jacchus

Receptors in cell-cell communication lists:
- LMBR1L: listed by ConnectomeDB2025; inferred from the human pair; PMID 11287427

Ligand: LCN1